Pathway: Alanine, aspartate and glutamate metabolism - Andreesenella acetica
KEGG pathway cace00250
Organism: Andreesenella acetica (Prokaryotes > Bacteria > Clostridia > Andreesenella)
Projected from a reference pathway through KEGG orthologs, so not all of it need apply to this organism.
Class: Metabolism > Amino acid metabolism

## Reactions
4-Aminobutanoate <=> Succinate semialdehyde. 4-Aminobutanoate + 2-Oxoglutarate <=> Succinate semialdehyde + L-Glutamate (R01648, EC 2.6.1.19). Catalysed by 4-aminobutyrate aminotransferase / (S)-3-amino-2-methylpropionate transaminase / 5-aminovalerate transaminase: gabT (CACET_c16170).
L-Glutamate <=> Ammonia + 2-Oxoglutarate. L-Glutamate + NAD+ + H2O <=> 2-Oxoglutarate + Ammonia + NADH + H+ (R00243, EC 1.4.1.2). Catalysed by glutamate dehydrogenase: gluD (CACET_c03470).
L-Glutamate <=> Ammonia + 2-Oxoglutarate. L-Glutamate + NADP+ + H2O <=> 2-Oxoglutarate + Ammonia + NADPH + H+ (R00248, EC 1.4.1.13, 1.4.1.4). Catalysed by glutamate dehydrogenase (NADP+): gdh (CACET_c38240); glutamate synthase (NADPH) large chain: CACET_c06820, gltA (CACET_c13790); glutamate synthase (NADPH) small chain: gltD (CACET_c00950), gltB (CACET_c13800).
L-Glutamine + 2-Oxoglutarate => L-Glutamate. 2 L-Glutamate + NADP+ <=> L-Glutamine + 2-Oxoglutarate + NADPH + H+ (R00114, EC 1.4.1.13). Catalysed by glutamate synthase (NADPH) large chain: CACET_c06820, gltA; glutamate synthase (NADPH) small chain: gltD, gltB.
L-Glutamate => L-Glutamine. ATP + L-Glutamate + Ammonia <=> ADP + Orthophosphate + L-Glutamine (R00253, EC 6.3.1.2). Catalysed by glutamine synthetase: glnA1 (CACET_c06570), glnA2 (CACET_c08050), glnA3 (CACET_c24140).
L-Glutamine => Ammonia + L-Glutamate. L-Glutamine + H2O <=> L-Glutamate + Ammonia (R00256, EC 6.3.5.5). Catalysed by carbamoyl-phosphate synthase large subunit: carB1 (CACET_c06650), carB2 (CACET_c13490), carB3 (CACET_c33490); carbamoyl-phosphate synthase small subunit: carA1 (CACET_c06640), carA2 (CACET_c33500).
L-Glutamine => Carbamoyl phosphate. 2 ATP + L-Glutamine + HCO3- + H2O <=> 2 ADP + Orthophosphate + L-Glutamate + Carbamoyl phosphate (R00575, EC 6.3.5.5). Catalysed by carbamoyl-phosphate synthase large subunit: carB1, carB2, carB3; carbamoyl-phosphate synthase small subunit: carA1, carA2.
2-Oxoglutaramate => 2-Oxoglutarate. 2-Oxoglutaramate + H2O <=> 2-Oxoglutarate + Ammonia (R00269, EC 3.5.1.3). Catalysed by omega-amidase: CACET_c08990.
L-Glutamine => D-Glucosamine 6-phosphate. L-Glutamine + D-Fructose 6-phosphate <=> L-Glutamate + D-Glucosamine 6-phosphate (R00768, EC 2.6.1.16). Catalysed by glutamine---fructose-6-phosphate transaminase (isomerizing): glmS2 (CACET_c34850).
L-Glutamine => 5-Phosphoribosylamine. 5-Phosphoribosylamine + Diphosphate + L-Glutamate <=> L-Glutamine + 5-Phospho-alpha-D-ribose 1-diphosphate + H2O (R01072, EC 2.4.2.14). Catalysed by amidophosphoribosyltransferase: purF (CACET_c03680).
2-Oxosuccinamate => Oxaloacetate. 2-Oxosuccinamate + H2O <=> Oxaloacetate + Ammonia (R00348, EC 3.5.1.3). Catalysed by omega-amidase: CACET_c08990.
L-Aspartate <=> Oxaloacetate. L-Aspartate + 2-Oxoglutarate <=> Oxaloacetate + L-Glutamate (R00355, EC 2.6.1.1). Catalysed by aspartate aminotransferase: aatB (CACET_c19430), aspB (CACET_c19630); aspartate aminotransferase: CACET_c34750.
L-Aspartate => Oxaloacetate. L-Aspartate + H2O + Oxygen <=> Oxaloacetate + Ammonia + Hydrogen peroxide (R00357, EC 1.4.3.16). Catalysed by L-aspartate oxidase: nadB (CACET_c00160).
L-Aspartate => L-Asparagine. ATP + L-Aspartate + Ammonia <=> AMP + Diphosphate + L-Asparagine (R00483, EC 6.3.1.1). Catalysed by aspartate--ammonia ligase: asnA (CACET_c07210).
L-Asparagine => L-Aspartate. L-Asparagine + H2O <=> L-Aspartate + Ammonia (R00485, EC 3.5.1.1). Catalysed by L-asparaginase: ansA (CACET_c15000).
L-Aspartate => Fumarate. L-Aspartate <=> Fumarate + Ammonia (R00490, EC 4.3.1.1). Catalysed by aspartate ammonia-lyase: ansB (CACET_c17110).
L-Aspartate <=> D-Aspartate (R00491, EC 5.1.1.13). Catalysed by aspartate racemase: CACET_c30370.
L-Aspartate <=> L-Asparagine. ATP + L-Aspartate + L-Glutamine + H2O <=> AMP + Diphosphate + L-Asparagine + L-Glutamate (R00578, EC 6.3.5.4). Catalysed by asparagine synthase (glutamine-hydrolysing): asnO (CACET_c35420).
L-Aspartate => N6-(1,2-Dicarboxyethyl)-AMP. GTP + IMP + L-Aspartate <=> GDP + Orthophosphate + N6-(1,2-Dicarboxyethyl)-AMP (R01135, EC 6.3.4.4). Catalysed by adenylosuccinate synthase: purA (CACET_c39170).
N6-(1,2-Dicarboxyethyl)-AMP => Fumarate. N6-(1,2-Dicarboxyethyl)-AMP <=> Fumarate + AMP (R01083, EC 4.3.2.2). Catalysed by adenylosuccinate lyase: purB (CACET_c19620).
L-Aspartate => N-Carbamoyl-L-aspartate. Carbamoyl phosphate + L-Aspartate <=> Orthophosphate + N-Carbamoyl-L-aspartate (R01397, EC 2.1.3.2). Catalysed by aspartate carbamoyltransferase catalytic subunit: pyrB (CACET_c05750); aspartate carbamoyltransferase regulatory subunit: pyrI (CACET_c05740).
L-Aspartate => N-(L-Arginino)succinate. ATP + L-Citrulline + L-Aspartate <=> AMP + Diphosphate + N-(L-Arginino)succinate (R01954, EC 6.3.4.5). Catalysed by argininosuccinate synthase: argG (CACET_c35010).
N-(L-Arginino)succinate => Fumarate. N-(L-Arginino)succinate <=> Fumarate + L-Arginine (R01086, EC 4.3.2.1). Catalysed by argininosuccinate lyase: argH (CACET_c37560).

## Compounds on the reference map, across all species
Ammonia; Pyruvate; L-Glutamate; 2-Oxoglutarate; Oxaloacetate; L-Alanine; Succinate; L-Aspartate; L-Glutamine; Fumarate; L-Asparagine; Citrate; Carbamoyl phosphate; Succinate semialdehyde; 4-Aminobutanoate; D-Glucosamine 6-phosphate; D-Aspartate; N-Carbamoyl-L-aspartate; 2-Oxoglutaramate; N-Acetyl-L-aspartate; 2-Oxosuccinamate; 5-Phosphoribosylamine; N-(L-Arginino)succinate; N6-(1,2-Dicarboxyethyl)-AMP; (S)-1-Pyrroline-5-carboxylate; N-Acetylaspartylglutamate; beta-Citryl-L-glutamate; N-Acetylaspartylglutamylglutamate

## Related pathways
Glycolysis / Gluconeogenesis; Citrate cycle (TCA cycle); Arginine biosynthesis; Purine metabolism; Pyrimidine metabolism; Glycine, serine and threonine metabolism; Monobactam biosynthesis; Lysine biosynthesis; Arginine and proline metabolism; Histidine metabolism; Cyanoamino acid metabolism; D-Amino acid metabolism; Glutathione metabolism; Amino sugar and nucleotide sugar metabolism; Pyruvate metabolism; Glyoxylate and dicarboxylate metabolism; Butanoate metabolism; C5-Branched dibasic acid metabolism; Nicotinate and nicotinamide metabolism; Pantothenate and CoA biosynthesis; Porphyrin metabolism; Nitrogen metabolism
